(R)-pantothenate biosynthesis in Limosilactobacillus gastricus DSM 16045

Class: Cofactor biosynthesis. Proteins placed by automatic annotation (unreviewed entries).

Sub-pathway: (R)-pantoate from 3-methyl-2-oxobutanoate
Step 2 of 2: 2-dehydropantoate 2-reductase (EC 1.1.1.169). Genes: FC60_GL001198 (A0A0R1VA58), FC60_GL000203 (A0A0R1VAX4)
  (R)-pantoate + NADP(+) = 2-dehydropantoate + NADPH + H(+) [RHEA:16233]
